UMP biosynthesis via de novo pathway in Marinomonas alcarazii

Class: Pyrimidine metabolism. Proteins placed by automatic annotation (unreviewed entries).

Sub-pathway: (S)-dihydroorotate from bicarbonate
Step 1 of 3: carbamoyl-phosphate synthase (glutamine-hydrolyzing) (EC 6.3.5.5); glutaminase (EC 3.5.1.2). Genes: carA (DFP75_10823, A0A318UVT0)
  hydrogencarbonate + L-glutamine + 2 ATP + H2O = carbamoyl phosphate + L-glutamate + 2 ADP + phosphate + 2 H(+) [RHEA:18633]
  L-glutamine + H2O = L-glutamate + NH4(+) [RHEA:15889]
Step 1 of 3: carbamoyl-phosphate synthase (glutamine-hydrolyzing) (EC 6.3.5.5); carbamoyl-phosphate synthase (ammonia) (EC 6.3.4.16). Genes: carB (DFP75_10822, A0A318V6E0)
  hydrogencarbonate + L-glutamine + 2 ATP + H2O = carbamoyl phosphate + L-glutamate + 2 ADP + phosphate + 2 H(+) [RHEA:18633]
  hydrogencarbonate + NH4(+) + 2 ATP = carbamoyl phosphate + 2 ADP + phosphate + 2 H(+) [RHEA:18029]
Step 2 of 3: aspartate carbamoyltransferase (EC 2.1.3.2). Genes: pyrB (DFP75_103204, A0A318V4L3)
  carbamoyl phosphate + L-aspartate = N-carbamoyl-L-aspartate + phosphate + H(+) [RHEA:20013]
Step 3 of 3: dihydroorotase (EC 3.5.2.3). Genes: pyrC (DFP75_10236, A0A318V5J8)
  (S)-dihydroorotate + H2O = N-carbamoyl-L-aspartate + H(+) [RHEA:24296]

Sub-pathway: orotate from (S)-dihydroorotate (quinone route)
Step 1 of 1: dihydroorotate dehydrogenase (quinone) (EC 1.3.5.2). Genes: pyrD (DFP75_102326, A0A318V314)
  (S)-dihydroorotate + a quinone = orotate + a quinol [RHEA:30187]

Sub-pathway: UMP from orotate
Step 1 of 2: orotate phosphoribosyltransferase (EC 2.4.2.10). Genes: pyrE (DFP75_103243, A0A318V7Z2)
  orotidine 5'-phosphate + diphosphate = orotate + 5-phospho-alpha-D-ribose 1-diphosphate [RHEA:10380]
Step 2 of 2: orotidine-5'-phosphate decarboxylase (EC 4.1.1.23). Genes: pyrF (DFP75_101116, A0A318V5N3)
  orotidine 5'-phosphate + H(+) = UMP + CO2 [RHEA:11596]
